Enzyme: Lmtk2
Organism: Rattus norvegicus (translated from human by orthology)
Modification: phosphorylation

Substrates and sites (the sources may list a subunit or partner of the modifying enzyme):
- Ppp1ca: Thr320 [PhosphoSite, SIGNOR; PMID 12393858]
- Pygb: Ser15 [HPRD, PhosphoSite, phosphoELM]